Cytoskeleton organisation > actin and tubulin folding > CCT chaperonin folding complex > subunit beta (CCT2)
Prasinoderma coloniale, MapMan bin assignment (PLAZA 5.0)

Identifier: 20.3.1.2
Parent bin: Cytoskeleton organisation > actin and tubulin folding > CCT chaperonin folding complex

Genes assigned to this bin (1):
- PRCOL_00000789
